Glycerophospholipid metabolism in Thermodesulfovibrio aggregans

Class: Membrane lipid metabolism. Proteins placed by automatic annotation (unreviewed entries).

Member: glycerol-3-phosphate dehydrogenase [NAD(P)(+)] (EC 1.1.1.94); glycerol-3-phosphate dehydrogenase (NAD(+)) (EC 1.1.1.8). Genes: gpsA (TAGGR_11085, A0A0U9HPD0)
  sn-glycerol 3-phosphate + NAD(+) = dihydroxyacetone phosphate + NADH + H(+) [RHEA:11092]
  sn-glycerol 3-phosphate + NADP(+) = dihydroxyacetone phosphate + NADPH + H(+) [RHEA:11096]
